EMBL GEMs Bifidobacterium tsurumiense JCM 13495: Purine and Pyrimidine Biosynthesis
Organism: Bifidobacterium tsurumiense JCM 13495
22 reactions and 24 genes.
The model file names no subsystems; reactions are grouped by the subsystem or pathway that their identifiers have in BiGG, VMH, KEGG or MetaCyc, so a group may be only a fragment of its pathway.

reaction | equation | compartment | EC | gene rule | PMID
ADSS: Adenylosuccinate synthase | L-Aspartate + GTP + IMP → N6-(1,2-Dicarboxyethyl)-AMP + GDP + 2 H+ + Phosphate | cytosol | 6.3.4.4 | WP_026641721.1 | -
ADSL1r: Adenylsuccinate lyase | N6-(1,2-Dicarboxyethyl)-AMP ⇌ AMP + Fumarate | cytosol | 4.3.2.2 | WP_026642140.1 | -
ADSL2r: Adenylosuccinate lyase | (S)-2-[5-Amino-1-(5-phospho-D-ribosyl)imidazole-4-carboxamido]succinate ⇌ 5-Amino-1-(5-Phospho-D-ribosyl)imidazole-4-carboxamide + Fumarate | cytosol | 4.3.2.2 | WP_026642140.1 | -
AICART: Phosphoribosylaminoimidazolecarboxamide formyltransferase | 10-Formyltetrahydrofolate + 5-Amino-1-(5-Phospho-D-ribosyl)imidazole-4-carboxamide ⇌ 5-Formamido-1-(5-phospho-D-ribosyl)imidazole-4-carboxamide + 5,6,7,8-Tetrahydrofolate | cytosol | 2.1.2.3 | WP_026641865.1 | -
IMPC: IMP cyclohydrolase | H2O + IMP ⇌ 5-Formamido-1-(5-phospho-D-ribosyl)imidazole-4-carboxamide | cytosol | 3.5.4.10 | WP_026641865.1 | -
AIRC2: Phosphoribosylaminoimidazole carboxylase | 5-amino-1-(5-phospho-D-ribosyl)imidazole + ATP + Bicarbonate → 5-phosphoribosyl-5-carboxyaminoimidazole + ADP + H+ + Phosphate | cytosol | 6.3.4.18 | WP_026642529.1 | -
AIRC3: Phosphoribosylaminoimidazole carboxylase (mutase rxn) | 5-amino-1-(5-phospho-D-ribosyl)imidazole-4-carboxylate ⇌ 5-phosphoribosyl-5-carboxyaminoimidazole | cytosol | 5.4.99.18 | WP_026642530.1 | -
ASPCT: Aspartate carbamoyltransferase | L-Aspartate + Carbamoyl phosphate → N-Carbamoyl-L-aspartate + H+ + Phosphate | cytosol | 2.1.3.2 | WP_026641913.1 and WP_026641914.1 | -
DHORTS: Dihydroorotase | (S)-Dihydroorotate + H2O ⇌ N-Carbamoyl-L-aspartate + H+ | cytosol | 3.5.2.3 | WP_026641912.1 | -
CTPS2: CTP synthase (glutamine) | ATP + L-Glutamine + H2O + UTP → ADP + CTP + L-Glutamate + 2 H+ + Phosphate | cytosol | 6.3.4.2 | WP_026642019.1 | -
DHORD5: Dihydroorotic acid (menaquinone-8) | (S)-Dihydroorotate + Menaquinone 8 → Menaquinol 8 + Orotate | cytosol | - | WP_026641909.1 and WP_026641910.1 | -
ORPT: Orotate phosphoribosyltransferase | Orotidine 5'-phosphate + Diphosphate ⇌ Orotate + 5-Phospho-alpha-D-ribose 1-diphosphate | cytosol | 2.4.2.10 | WP_026641908.1 | -
GLUPRT: Glutamine phosphoribosyldiphosphate amidotransferase | L-Glutamine + H2O + 5-Phospho-alpha-D-ribose 1-diphosphate → L-Glutamate + Diphosphate + 5-Phospho-beta-D-ribosylamine | cytosol | 2.4.2.14 | WP_026642522.1 or WP_026642959.1 | -
PRAGSr: Phosphoribosylglycinamide synthase | ATP + Glycine + 5-Phospho-beta-D-ribosylamine ⇌ ADP + N1-(5-Phospho-D-ribosyl)glycinamide + H+ + Phosphate | cytosol | 6.3.4.13 | WP_034534217.1 | -
GART: GAR transformylase-T | ATP + Formate + N1-(5-Phospho-D-ribosyl)glycinamide → ADP + N2-Formyl-N1-(5-phospho-D-ribosyl)glycinamide + H+ + Phosphate | cytosol | 2.1.2.- | WP_081693575.1 | -
PRFGS: Phosphoribosylformylglycinamidine synthase | ATP + N2-Formyl-N1-(5-phospho-D-ribosyl)glycinamide + L-Glutamine + H2O → ADP + 2-(Formamido)-N1-(5-phospho-D-ribosyl)acetamidine + L-Glutamate + H+ + Phosphate | cytosol | 6.3.5.3 | - | -
DHORDi: Dihydoorotic acid dehydrogenase  irreversible | (S)-Dihydroorotate + O2 → Hydrogen peroxide + Orotate | cytosol | 1.3.99.11 | WP_026642765.1 or WP_026642861.1 or (WP_026641909.1 and WP_026641910.1) | -
GMPS: GMP synthase | ATP + Ammonium + Xanthosine 5'-phosphate → AMP + GMP + 2 H+ + Diphosphate | cytosol | 6.3.5.2 | WP_026642812.1 | -
GK2: Guanylate kinase  GMPdATP | DATP + GMP ⇌ DADP + GDP | cytosol | 2.7.4.8 | WP_044259430.1 | -
GMPS2: GMP synthase | ATP + L-Glutamine + H2O + Xanthosine 5'-phosphate → AMP + L-Glutamate + GMP + 2 H+ + Diphosphate | cytosol | 6.3.5.2 | WP_026641993.1 or WP_026642812.1 | -
OMPDC: Orotidine-5'-phosphate decarboxylase | H+ + Orotidine 5'-phosphate → CO2 + UMP | cytosol | 4.1.1.23 | WP_026641911.1 or WP_026642157.1 | -
PRASCSi: Phosphoribosylaminoimidazolesuccinocarboxamide synthase | 5-amino-1-(5-phospho-D-ribosyl)imidazole-4-carboxylate + L-Aspartate + ATP → (S)-2-[5-Amino-1-(5-phospho-D-ribosyl)imidazole-4-carboxamido]succinate + ADP + H+ + Phosphate | cytosol | 6.3.2.6 | WP_026642520.1 | -

Genes: WP_026642140.1, WP_026641721.1, WP_026641865.1, WP_026642529.1, WP_026642530.1, WP_026641913.1, WP_026641914.1, WP_026642019.1, WP_026641909.1, WP_026641910.1, WP_026642765.1, WP_026642861.1, WP_026641912.1, WP_081693575.1, WP_044259430.1, WP_026642522.1, WP_026642959.1, WP_026642812.1, WP_026641993.1, WP_026641911.1, WP_026642157.1, WP_026641908.1, WP_034534217.1, WP_026642520.1